External stimuli response > multi-stress > regulatory protein (TSPO)
Oryza sativa Kitaake, MapMan bin assignment (PLAZA 5.0)

Identifier: 26.12.1
Parent bin: External stimuli response > multi-stress

Genes assigned to this bin (1):
- OsKitaake05g038600
